Organism: Jannaschia aquimarina. Proteins placed by automatic annotation (unreviewed entries).

Sub-pathway: L-leucine from 3-methyl-2-oxobutanoate
Step 1 of 4: 2-isopropylmalate synthase (EC 2.3.3.13). Genes: leuA_1 (jaqu_27740, A0A0D1EF63)
  3-methyl-2-oxobutanoate + acetyl-CoA + H2O = (2S)-2-isopropylmalate + CoA + H(+) [RHEA:21524]
Step 2 of 4: 3-isopropylmalate dehydratase (EC 4.2.1.33). Genes: leuC_2 (jaqu_19940, A0A0D1CNB8), leuD (jaqu_29960, A0A0D1D5S1), leuD1 (jaqu_19930, A0A0D1EH91), leuC_1 (jaqu_19310, A0A0D1EKT0)
  (2R,3S)-3-isopropylmalate = (2S)-2-isopropylmalate [RHEA:32287]
Step 3 of 4: 3-isopropylmalate dehydrogenase (EC 1.1.1.85). Genes: leuB_2 (jaqu_29990, A0A0D1EEJ2)
  (2R,3S)-3-isopropylmalate + NAD(+) = 4-methyl-2-oxopentanoate + CO2 + NADH [RHEA:32271]
Step 4 of 4: branched-chain-amino-acid transaminase (EC 2.6.1.42). Genes: ilvE_2 (jaqu_11860, A0A0D1EJ49)
  L-leucine + 2-oxoglutarate = 4-methyl-2-oxopentanoate + L-glutamate [RHEA:18321]
  L-valine + 2-oxoglutarate = 3-methyl-2-oxobutanoate + L-glutamate [RHEA:24813]
  L-isoleucine + 2-oxoglutarate = (S)-3-methyl-2-oxopentanoate + L-glutamate [RHEA:24801]

Pathway: L-leucine biosynthesis (amino-acid biosynthesis) in Jannaschia aquimarina.
